AGORA2 Lactobacillus helveticus H10: Bile acid metabolism
Organism: Lactobacillus helveticus H10
7 reactions and 5 genes.
Reactions are grouped by the subsystem they have in other AGORA2 strains.

- 7alpha,12alpha-Dihydroxy-3-oxochol-4-enoate <-> H2O + 12alpha-Hydroxy-3-oxochola-4,6-dienoate in the cytoplasm. 7alpha,12alpha-dihydroxy-3-oxochol-4-enoate hydro-lyase, encoded by WP_014563773.1 or WP_014562791.1.
- glycochenodeoxycholate + H2O -> chenodeoxycholate + Glycine + H+ in the extracellular. Glycochenodeoxycholate hydrolysis by bile salt hydrolase (EC 3.5.1.24), encoded by 767462.3.1386.peg or 767462.3.1387.peg.
- glycocholate + H2O -> Cholate + Glycine + H+ in the extracellular. Glycocholate hydrolysis by bile salt hydrolase (EC 3.5.1.24), encoded by 767462.3.1386.peg or 767462.3.1387.peg.
- Glycodeoxycholic Acid + H2O -> deoxycholic acid + Glycine + H+ in the extracellular. Glycodeoxycholate hydrolysis by bile salt hydrolase (EC 3.5.1.24), encoded by LBHH_RS08410.
- H2O + taurochenodeoxycholate -> chenodeoxycholate + H+ + Taurine in the extracellular. Taurochenodeoxycholate hydrolysis by bile salt hydrolase (EC 3.5.1.24, EC 3.5.1.74), encoded by 767462.3.1386.peg or 767462.3.1387.peg.
- H2O + taurocholate -> Cholate + H+ + Taurine in the extracellular. Taurocholate hydrolysis by bile salt hydrolase (EC 3.5.1.24), encoded by 767462.3.1386.peg or 767462.3.1387.peg.
- H2O + Taurodeoxycholic acid -> deoxycholic acid + Taurine in the extracellular. Taurodeoxycholate hydrolysis by bile salt hydrolase (EC 3.5.1.24), encoded by LBHH_RS08410.